Organism: Xenopus tropicalis

Inferred computationally, by protein orthology, from the curated human pathway; names of forms and residue numbers follow that pathway's proteins.

Steps in order:

Step 1. NEXT3 is cleaved to produce NICD3
NEXT3 (notch1) [plasma membrane] -> NICD3 (notch1) [cytosol] + NOTCH3(1629-1661) (notch1) [plasma membrane]
Catalyst: gamma-secretase complex [plasma membrane], aspartic-type endopeptidase activity (active unit: PSEN) (EC 3.4.23.-)
Where:
  gamma-secretase complex = complex of PSENEN, NCSTN, APH1A, PSEN
  PSEN = any of PSEN2, PSEN1
  PSEN2 = complex of PSEN2(298-448), PSEN2(1-297)
  PSEN1 = complex of PSEN1(299-467), PSEN1(1-298)
Evidence (PubMed): 24842903
Followed by: step 4, step 2

Step 2. NOTCH3 binds activated EGFR
EGF:p-6Y-EGFR dimer [plasma membrane] + NICD3 (notch1) [cytosol] -> EGF:p-6Y-EGFR dimer:NICD3 [plasma membrane]
Where:
  EGF:p-6Y-EGFR dimer = complex of 2 EGF:Phospho-EGFR
  EGF:Phospho-EGFR = complex of EGF, p-6Y-EGFR (egfr)
  p-6Y-EGFR (egfr): with O4'-phospho-L-tyrosine at 1016, O4'-phospho-L-tyrosine at 1069, O4'-phospho-L-tyrosine at 1092, O4'-phospho-L-tyrosine at 1110, O4'-phospho-L-tyrosine at 1172, O4'-phospho-L-tyrosine at 1197
  EGF:p-6Y-EGFR dimer:NICD3 = complex of EGF:p-6Y-EGFR dimer, NICD3 (notch1)
Evidence (PubMed): 25125655
Follows, from another pathway: EGFR autophosphorylation
Followed by: step 3

Step 3. EGFR phosphorylates NOTCH3
EGF:p-6Y-EGFR dimer:NICD3 [plasma membrane] + ATP [cytosol] -> ADP [cytosol] + EGF:p-6Y-EGFR dimer [plasma membrane] + p-Y-NICD3 (notch1) [cytosol]
Catalyst: EGF:p-6Y-EGFR dimer:NICD3 [plasma membrane], protein tyrosine kinase activity (active unit: EGF:p-6Y-EGFR dimer) (EC 2.7.10.2)
Where:
  p-Y-NICD3 (notch1): with O4'-phospho-L-tyrosine
Evidence (PubMed): 25125655

Step 4. NOTCH3 binds WWP2
NEXT3,NICD3 + WWP2 -> NEXT3,NICD3:WWP2
Compartment: cytosol
Where:
  NEXT3,NICD3 = any of NEXT3 (notch1), NICD3 (notch1)
  NEXT3,NICD3:WWP2 = complex of NEXT3,NICD3, WWP2
Evidence (PubMed): 25356737
Followed by: step 5

Step 5. WWP2 ubiquitinates NOTCH3
NEXT3,NICD3:WWP2 + ubiquitin -> Ub-NEXT3,Ub-NICD3:WWP2
Compartment: cytosol
Catalyst: NEXT3,NICD3:WWP2, ubiquitin protein ligase activity (active unit: WWP2) (EC 2.3.2.-)
Where:
  ubiquitin = any of rps27a(1-76), ubc, uba52
  Ub-NEXT3,Ub-NICD3:WWP2 = complex of Ub-NEXT3,Ub-NICD3, WWP2
  Ub-NEXT3,Ub-NICD3 = any of Ub-NEXT3 (notch1), Ub-NICD3 (notch1)
  Ub-NEXT3 (notch1): with ubiquitinylated lysine
  Ub-NICD3 (notch1): with ubiquitinylated lysine
Evidence (PubMed): 25356737

Members (sub-pathways included) (13): aph1a, egf, egfr, ncstn, notch1, psen1, psen2, psenen, rps27a, uba52, ubc, wwp2, ybx1

These steps make up the pathway: NOTCH3 Activation and Transmission of Signal to the Nucleus
Reactome R-XTR-9013507; GO: Notch signaling pathway (GO:0007219)

Parent pathway: Signaling by NOTCH3
Child pathways:
- Noncanonical activation of NOTCH3

Evidence (PubMed): 25356737, 19208840, 20804727, 10958687, 24842903, 15533827, 19640841, 25125655